Transport, extracellular in Corynebacterium riegelii PUDD 83A45
Subsystem of EMBL GEMs Corynebacterium riegelii PUDD 83A45, a genome-scale metabolic model of Corynebacterium riegelii PUDD 83A45. It holds 28 reactions and 21 genes.
The model file names no subsystems; reactions are grouped by the subsystem or pathway that their identifiers have in BiGG, VMH, KEGG or MetaCyc, so a group may be only a fragment of its pathway.

1. 4 aminobutyrate reversible transport in via proton symport
   4-Aminobutanoate [extracellular space] + H+ [extracellular space] ⇌ 4-Aminobutanoate [cytosol] + H+ [cytosol]
   Genes: AK829_RS05030 [WP_052204805_1]

2. Acetoacetate transport via proton symport
   Acetoacetate [extracellular space] + H+ [extracellular space] ⇌ Acetoacetate [cytosol] + H+ [cytosol]
   Genes: WP_052205100.1

3. Acetaldehyde reversible transport
   Acetaldehyde [extracellular space] ⇌ Acetaldehyde [cytosol]
   Genes: none (spontaneous)

4. L alanine reversible transport via proton symport
   L-Alanine [extracellular space] + H+ [extracellular space] ⇌ L-Alanine [cytosol] + H+ [cytosol]
   Genes: AK829_RS01310 [WP_052203556_1] or AK829_RS01935 [WP_052203775_1] or AK829_RS10635 [WP_052205804_1]

5. Alanine-Sodium symporter
   L-Alanine [extracellular space] + Sodium [extracellular space] → L-Alanine [cytosol] + Sodium [cytosol]
   Genes: AK829_RS01310 [WP_052203556_1]

6. Butyrate transport via proton symport, reversible
   Butyrate (n-C4:0) [extracellular space] + H+ [extracellular space] ⇌ Butyrate (n-C4:0) [cytosol] + H+ [cytosol]
   Genes: WP_052205100.1

7. Benzoate transport (diffusion)
   Benzoate [extracellular space] ⇌ Benzoate [cytosol]
   Genes: none (spontaneous)

8. CO2 transporter via diffusion
   CO2 [extracellular space] ⇌ CO2 [cytosol]
   Genes: none (spontaneous)

9. Deoxycytidine transport in via proton symport
   Deoxycytidine [extracellular space] + H+ [extracellular space] → Deoxycytidine [cytosol] + H+ [cytosol]

10. D lactate transport via proton symport
   H+ [extracellular space] + D-Lactate [extracellular space] ⇌ H+ [cytosol] + D-Lactate [cytosol]
   Genes: AK829_RS04705 [WP_052204709_1]

11. Fumarate transport via proton symport (3 H)
   Fumarate [extracellular space] + 3 H+ [extracellular space] → Fumarate [cytosol] + 3 H+ [cytosol]
   Genes: dcuC [WP_052204484_1]

12. Glycolate transport via proton symport, reversible
   Glycolate [extracellular space] + H+ [extracellular space] ⇌ Glycolate [cytosol] + H+ [cytosol]
   Genes: AK829_RS04705 [WP_052204709_1]

13. Glycine reversible transport via proton symport
   Glycine [extracellular space] + H+ [extracellular space] ⇌ Glycine [cytosol] + H+ [cytosol]
   Genes: AK829_RS01310 [WP_052203556_1]

14. Guanine reversible transport via proton symport
   Guanine [extracellular space] + H+ [extracellular space] → Guanine [cytosol] + H+ [cytosol]
   Genes: WP_052205086.1

15. H2O transport via diffusion
   H2O [extracellular space] ⇌ H2O [cytosol]
   Genes: none (spontaneous)

16. H2St
   Hydrogen sulfide [extracellular space] ⇌ Hydrogen sulfide [cytosol]
   Genes: none (spontaneous)

17. Hypoxanthine reversible transport via proton symport
   H+ [extracellular space] + Hypoxanthine [extracellular space] → H+ [cytosol] + Hypoxanthine [cytosol]
   Genes: WP_052205086.1

18. Potassium reversible transport  via proton symport
   H+ [extracellular space] + Potassium [extracellular space] → H+ [cytosol] + Potassium [cytosol]
   Genes: AK829_RS08565 [WP_052205473_1] or AK829_RS05370 [WP_052206400_1]

19. L lactate reversible transport via proton symport
   H+ [extracellular space] + L-Lactate [extracellular space] ⇌ H+ [cytosol] + L-Lactate [cytosol]
   Genes: AK829_RS04705 [WP_052204709_1]

20. Sodium proton antiporter  HNA is 11
   Sodium [cytosol] + H+ [extracellular space] → H+ [cytosol] + Sodium [extracellular space]
   Genes: AK829_RS09115 [WP_052205562_1] or AK829_RS10755 [WP_052205820_1] or WP_052206080.1 or AK829_RS11535 [WP_052206084_1] or AK829_RS11540 [WP_052206085_1] or AK829_RS11530 [WP_052206537_1]

21. Sodium proton antiporter (H:NA is 1.5)
   2 Sodium [cytosol] + 3 H+ [extracellular space] → 3 H+ [cytosol] + 2 Sodium [extracellular space]
   Genes: AK829_RS10755 [WP_052205820_1]

22. Ammonia reversible transport
   Ammonium [extracellular space] ⇌ Ammonium [cytosol]
   Genes: none (spontaneous)

23. O2 transport  diffusion
   O2 [extracellular space] ⇌ O2 [cytosol]
   Genes: none (spontaneous)

24. Phosphate reversible transport via symport
   H+ [extracellular space] + Phosphate [extracellular space] ⇌ H+ [cytosol] + Phosphate [cytosol]
   Genes: WP_052205187.1 or AK829_RS08375 [WP_052205441_1]

25. Pantothenate reversible transport via proton symport
   H+ [extracellular space] + (R)-Pantothenate [extracellular space] ⇌ H+ [cytosol] + (R)-Pantothenate [cytosol]
   Genes: AK829_RS06205 [WP_052205078_1]

26. L proline reversible transport via proton symport
   H+ [extracellular space] + L-Proline [extracellular space] ⇌ H+ [cytosol] + L-Proline [cytosol]
   Genes: putP [WP_052204743_1]

27. Na+/Proline-L symporter
   Sodium [extracellular space] + L-Proline [extracellular space] → Sodium [cytosol] + L-Proline [cytosol]
   Genes: putP [WP_052204743_1]

28. Spermidine transport out via proton antiport
   Spermidine [cytosol] + H+ [extracellular space] → H+ [cytosol] + Spermidine [extracellular space]
   Genes: WP_052206389.1